Regulon: AALP_AA5G211100 targets
Species: Arabis alpina
Database: PlantRegMap
Method: promoter scan with the factor's binding motif, no further support

Genes with the motif in their promoter (1044):
AALP_AA1G001100, AALP_AA1G010100, AALP_AA1G021400, AALP_AA1G022300, AALP_AA1G031600, AALP_AA1G032800, AALP_AA1G036200, AALP_AA1G040300, AALP_AA1G042300, AALP_AA1G061900, AALP_AA1G065600, AALP_AA1G066900, AALP_AA1G068100, AALP_AA1G072900, AALP_AA1G075600, AALP_AA1G081600, AALP_AA1G093500, AALP_AA1G095600, AALP_AA1G106200, AALP_AA1G106300, AALP_AA1G110300, AALP_AA1G111600, AALP_AA1G134700, AALP_AA1G137000, AALP_AA1G137100,
AALP_AA1G137600, AALP_AA1G140800, AALP_AA1G141700, AALP_AA1G142200, AALP_AA1G143700, AALP_AA1G151000, AALP_AA1G151100, AALP_AA1G155200, AALP_AA1G155600, AALP_AA1G156200, AALP_AA1G162000, AALP_AA1G164000, AALP_AA1G164400, AALP_AA1G166800, AALP_AA1G173500, AALP_AA1G177400, AALP_AA1G179100, AALP_AA1G181200, AALP_AA1G183200, AALP_AA1G186800, AALP_AA1G191200, AALP_AA1G193300, AALP_AA1G198900, AALP_AA1G199100, AALP_AA1G199400,
AALP_AA1G199900, AALP_AA1G205400, AALP_AA1G208700, AALP_AA1G208800, AALP_AA1G210300, AALP_AA1G212800, AALP_AA1G213900, AALP_AA1G216700, AALP_AA1G217800, AALP_AA1G222800, AALP_AA1G227600, AALP_AA1G231600, AALP_AA1G233200, AALP_AA1G234600, AALP_AA1G236300, AALP_AA1G247600, AALP_AA1G254700, AALP_AA1G254800, AALP_AA1G262600, AALP_AA1G270700, AALP_AA1G271900, AALP_AA1G274100, AALP_AA1G276200, AALP_AA1G280000, AALP_AA1G289500,
AALP_AA1G291900, AALP_AA1G292600, AALP_AA1G293800, AALP_AA1G294300, AALP_AA1G294400, AALP_AA1G298000, AALP_AA1G312200, AALP_AA1G313000, AALP_AA1G315700, AALP_AA1G318100, AALP_AA1G322400, AALP_AA1G331500, AALP_AA1G331700, AALP_AA1G333500, AALP_AA1G333800, AALP_AA1G334500, AALP_AA1G340400, AALP_AA1G341600, AALP_AA1G343800, AALP_AA1G344400, AALP_AA1G344900, AALP_AA1G345000, AALP_AA2G000600, AALP_AA2G007000, AALP_AA2G007900,
AALP_AA2G008800, AALP_AA2G012700, AALP_AA2G017100, AALP_AA2G018100, AALP_AA2G020400, AALP_AA2G022400, AALP_AA2G022500, AALP_AA2G023700, AALP_AA2G027500, AALP_AA2G029400, AALP_AA2G030800, AALP_AA2G032900, AALP_AA2G034900, AALP_AA2G035200, AALP_AA2G039900, AALP_AA2G040400, AALP_AA2G043400, AALP_AA2G046100, AALP_AA2G048100, AALP_AA2G059900, AALP_AA2G060000, AALP_AA2G060300, AALP_AA2G062600, AALP_AA2G063900, AALP_AA2G064000,
AALP_AA2G064600, AALP_AA2G068900, AALP_AA2G072100, AALP_AA2G075800, AALP_AA2G078800, AALP_AA2G086700, AALP_AA2G089600, AALP_AA2G090100, AALP_AA2G093100, AALP_AA2G094300, AALP_AA2G096900, AALP_AA2G097900, AALP_AA2G098100, AALP_AA2G104200, AALP_AA2G110400, AALP_AA2G116800, AALP_AA2G117000, AALP_AA2G118500, AALP_AA2G129400, AALP_AA2G130400, AALP_AA2G130900, AALP_AA2G134600, AALP_AA2G140500, AALP_AA2G148600, AALP_AA2G149300,
AALP_AA2G150200, AALP_AA2G160300, AALP_AA2G160400, AALP_AA2G162200, AALP_AA2G163500, AALP_AA2G164600, AALP_AA2G169700, AALP_AA2G172600, AALP_AA2G175800, AALP_AA2G180500, AALP_AA2G183300, AALP_AA2G183800, AALP_AA2G183900, AALP_AA2G188900, AALP_AA2G191200, AALP_AA2G191500, AALP_AA2G197100, AALP_AA2G198600, AALP_AA2G203300, AALP_AA2G204800, AALP_AA2G222600, AALP_AA2G232800, AALP_AA2G237700, AALP_AA2G243500, AALP_AA2G244400,
AALP_AA2G244700, AALP_AA2G244800, AALP_AA2G246300, AALP_AA2G254500, AALP_AA2G256400, AALP_AA2G260600, AALP_AA2G261300, AALP_AA2G263000, AALP_AA3G001500, AALP_AA3G002000, AALP_AA3G004700, AALP_AA3G004800, AALP_AA3G005000, AALP_AA3G008300, AALP_AA3G008800, AALP_AA3G011800, AALP_AA3G012000, AALP_AA3G012100, AALP_AA3G016500, AALP_AA3G019400, AALP_AA3G023900, AALP_AA3G026000, AALP_AA3G026900, AALP_AA3G038100, AALP_AA3G039100,
AALP_AA3G040800, AALP_AA3G045800, AALP_AA3G068000, AALP_AA3G071100, AALP_AA3G071900, AALP_AA3G081400, AALP_AA3G083000, AALP_AA3G083500, AALP_AA3G085400, AALP_AA3G097700, AALP_AA3G103200, AALP_AA3G107700, AALP_AA3G111700, AALP_AA3G117900, AALP_AA3G118400, AALP_AA3G121600, AALP_AA3G121700, AALP_AA3G127300, AALP_AA3G132100, AALP_AA3G132600, AALP_AA3G135700, AALP_AA3G140700, AALP_AA3G145100, AALP_AA3G145800, AALP_AA3G145900,
AALP_AA3G154300, AALP_AA3G157100, AALP_AA3G158300, AALP_AA3G158400, AALP_AA3G160100, AALP_AA3G160500, AALP_AA3G161600, AALP_AA3G164800, AALP_AA3G165500, AALP_AA3G168100, AALP_AA3G172600, AALP_AA3G173600, AALP_AA3G175100, AALP_AA3G192600, AALP_AA3G192700, AALP_AA3G197000, AALP_AA3G198800, AALP_AA3G201700, AALP_AA3G202600, AALP_AA3G202700, AALP_AA3G204700, AALP_AA3G205900, AALP_AA3G206500, AALP_AA3G206900, AALP_AA3G207800,
AALP_AA3G207900, AALP_AA3G209500, AALP_AA3G211200, AALP_AA3G213800, AALP_AA3G213900, AALP_AA3G215000, AALP_AA3G215100, AALP_AA3G224800, AALP_AA3G226100, AALP_AA3G226900, AALP_AA3G227100, AALP_AA3G231800, AALP_AA3G234900, AALP_AA3G245400, AALP_AA3G249500, AALP_AA3G252400, AALP_AA3G252700, AALP_AA3G255000, AALP_AA3G255700, AALP_AA3G261400, AALP_AA3G264300, AALP_AA3G265100, AALP_AA3G266200, AALP_AA3G266400, AALP_AA3G266700,
AALP_AA3G270200, AALP_AA3G273300, AALP_AA3G273800, AALP_AA3G274400, AALP_AA3G278100, AALP_AA3G278800, AALP_AA3G284600, AALP_AA3G285100, AALP_AA3G287000, AALP_AA3G289900, AALP_AA3G291200, AALP_AA3G294500, AALP_AA3G301400, AALP_AA3G301500, AALP_AA3G301700, AALP_AA3G303600, AALP_AA3G304700, AALP_AA3G308500, AALP_AA3G311100, AALP_AA3G312400, AALP_AA3G316800, AALP_AA3G321000, AALP_AA3G322300, AALP_AA3G332200, AALP_AA3G333700,
AALP_AA3G339700, AALP_AA3G342000, AALP_AA3G344900, AALP_AA3G349200, AALP_AA3G349300, AALP_AA3G351800, AALP_AA3G355200, AALP_AA3G356000, AALP_AA3G360500, AALP_AA3G368200, AALP_AA3G374200, AALP_AA3G374800, AALP_AA4G000500, AALP_AA4G001500, AALP_AA4G002600, AALP_AA4G002700, AALP_AA4G003600, AALP_AA4G003700, AALP_AA4G011900, AALP_AA4G015600, AALP_AA4G016300, AALP_AA4G016900, AALP_AA4G018100, AALP_AA4G019100, AALP_AA4G019400,
AALP_AA4G021500, AALP_AA4G021900, AALP_AA4G025000, AALP_AA4G025300, AALP_AA4G026400, AALP_AA4G032000, AALP_AA4G035900, AALP_AA4G036600, AALP_AA4G047600, AALP_AA4G050400, AALP_AA4G053800, AALP_AA4G056100, AALP_AA4G057700, AALP_AA4G060200, AALP_AA4G060400, AALP_AA4G061300, AALP_AA4G068100, AALP_AA4G075300, AALP_AA4G076500, AALP_AA4G076600, AALP_AA4G080400, AALP_AA4G080500, AALP_AA4G082300, AALP_AA4G088800, AALP_AA4G088900,
AALP_AA4G093200, AALP_AA4G098200, AALP_AA4G099000, AALP_AA4G099100, AALP_AA4G099600, AALP_AA4G100100, AALP_AA4G100600, AALP_AA4G101000, AALP_AA4G111000, AALP_AA4G116700, AALP_AA4G128500, AALP_AA4G132900, AALP_AA4G136100, AALP_AA4G136800, AALP_AA4G140600, AALP_AA4G146300, AALP_AA4G146400, AALP_AA4G148400, AALP_AA4G148800, AALP_AA4G160900, AALP_AA4G161200, AALP_AA4G162500, AALP_AA4G163300, AALP_AA4G167800, AALP_AA4G172500,
AALP_AA4G176100, AALP_AA4G177700, AALP_AA4G177900, AALP_AA4G181300, AALP_AA4G184900, AALP_AA4G187900, AALP_AA4G190500, AALP_AA4G197300, AALP_AA4G201200, AALP_AA4G206600, AALP_AA4G208400, AALP_AA4G213300, AALP_AA4G213500, AALP_AA4G222700, AALP_AA4G223300, AALP_AA4G228700, AALP_AA4G237400, AALP_AA4G238800, AALP_AA4G240000, AALP_AA4G242200, AALP_AA4G242300, AALP_AA4G243400, AALP_AA4G251600, AALP_AA4G261400, AALP_AA4G262300,
AALP_AA4G265400, AALP_AA4G273200, AALP_AA4G273300, AALP_AA5G001300, AALP_AA5G002100, AALP_AA5G002500, AALP_AA5G005900, AALP_AA5G011600, AALP_AA5G012400, AALP_AA5G027500, AALP_AA5G036400, AALP_AA5G037300, AALP_AA5G038200, AALP_AA5G038400, AALP_AA5G044000, AALP_AA5G044100, AALP_AA5G046500, AALP_AA5G051500, AALP_AA5G052000, AALP_AA5G052200, AALP_AA5G055700, AALP_AA5G059600, AALP_AA5G061900, AALP_AA5G066000, AALP_AA5G067000,
AALP_AA5G072600, AALP_AA5G074100, AALP_AA5G077200, AALP_AA5G080200, AALP_AA5G080700, AALP_AA5G083200, AALP_AA5G083500, AALP_AA5G084700, AALP_AA5G085100, AALP_AA5G086000, AALP_AA5G088000, AALP_AA5G093200, AALP_AA5G093300, AALP_AA5G095900, AALP_AA5G099300, AALP_AA5G102700, AALP_AA5G111400, AALP_AA5G111500, AALP_AA5G113900, AALP_AA5G118100, AALP_AA5G118500, AALP_AA5G120500, AALP_AA5G121100, AALP_AA5G123300, AALP_AA5G125800,
AALP_AA5G126400, AALP_AA5G126800, AALP_AA5G127100, AALP_AA5G136100, AALP_AA5G144100, AALP_AA5G150300, AALP_AA5G150400, AALP_AA5G153200, AALP_AA5G153600, AALP_AA5G162100, AALP_AA5G163200, AALP_AA5G165400, AALP_AA5G177700, AALP_AA5G178000, AALP_AA5G180900, AALP_AA5G188400, AALP_AA5G191600, AALP_AA5G196000, AALP_AA5G198400, AALP_AA5G214200, AALP_AA5G214300, AALP_AA5G216200, AALP_AA5G217700, AALP_AA5G221800, AALP_AA5G222400,
AALP_AA5G231100, AALP_AA5G231500, AALP_AA5G238000, AALP_AA5G240300, AALP_AA5G240400, AALP_AA5G253300, AALP_AA5G257200, AALP_AA5G261000, AALP_AA5G267300, AALP_AA5G274000, AALP_AA5G286700, AALP_AA5G288200, AALP_AA5G289600, AALP_AA5G290200, AALP_AA5G291300, AALP_AA5G291800, AALP_AA5G291900, AALP_AA5G292800, AALP_AA5G292900, AALP_AA6G007200, AALP_AA6G007800, AALP_AA6G015500, AALP_AA6G015600, AALP_AA6G018000, AALP_AA6G018200,
AALP_AA6G023400, AALP_AA6G041000, AALP_AA6G041700, AALP_AA6G045300, AALP_AA6G047800, AALP_AA6G052900, AALP_AA6G054800, AALP_AA6G056800, AALP_AA6G073100, AALP_AA6G073200, AALP_AA6G076700, AALP_AA6G087300, AALP_AA6G089800, AALP_AA6G095000, AALP_AA6G096500, AALP_AA6G097100, AALP_AA6G098500, AALP_AA6G099500, AALP_AA6G104900, AALP_AA6G106900, AALP_AA6G107400, AALP_AA6G108000, AALP_AA6G109100, AALP_AA6G117400, AALP_AA6G121600,
AALP_AA6G126100, AALP_AA6G133000, AALP_AA6G139400, AALP_AA6G141800, AALP_AA6G142900, AALP_AA6G143200, AALP_AA6G144100, AALP_AA6G144700, AALP_AA6G145900, AALP_AA6G146900, AALP_AA6G152300, AALP_AA6G158200, AALP_AA6G160100, AALP_AA6G166500, AALP_AA6G168100, AALP_AA6G174600, AALP_AA6G174900, AALP_AA6G176300, AALP_AA6G180200, AALP_AA6G180400, AALP_AA6G181900, AALP_AA6G183300, AALP_AA6G183500, AALP_AA6G195200, AALP_AA6G196200,
AALP_AA6G204700, AALP_AA6G205800, AALP_AA6G206300, AALP_AA6G207200, AALP_AA6G211500, AALP_AA6G216300, AALP_AA6G217000, AALP_AA6G217300, AALP_AA6G218700, AALP_AA6G222900, AALP_AA6G223200, AALP_AA6G232900, AALP_AA6G233500, AALP_AA6G233600, AALP_AA6G235700, AALP_AA6G236400, AALP_AA6G241900, AALP_AA6G242600, AALP_AA6G242800, AALP_AA6G244700, AALP_AA6G245700, AALP_AA6G246000, AALP_AA6G247100, AALP_AA6G248900, AALP_AA6G251700,
AALP_AA6G252900, AALP_AA6G255700, AALP_AA6G263300, AALP_AA6G264300, AALP_AA6G266600, AALP_AA6G273200, AALP_AA6G275000, AALP_AA6G280400, AALP_AA6G281400, AALP_AA6G281900, AALP_AA6G282000, AALP_AA6G284900, AALP_AA6G298300, AALP_AA6G302000, AALP_AA6G307500, AALP_AA6G308200, AALP_AA6G321100, AALP_AA6G321800, AALP_AA6G323200, AALP_AA6G324400, AALP_AA6G326000, AALP_AA6G329000, AALP_AA6G330500, AALP_AA6G330800, AALP_AA6G332300,
AALP_AA6G337200, AALP_AA6G339700, AALP_AA6G344400, AALP_AA6G345300, AALP_AA6G346000, AALP_AA6G349500, AALP_AA6G349600, AALP_AA6G351100, AALP_AA6G352500, AALP_AA6G357300, AALP_AA6G358300, AALP_AA6G359700, AALP_AA7G005900, AALP_AA7G006700, AALP_AA7G012000, AALP_AA7G021000, AALP_AA7G021100, AALP_AA7G021200, AALP_AA7G022900, AALP_AA7G035500, AALP_AA7G036000, AALP_AA7G041600, AALP_AA7G044300, AALP_AA7G055400, AALP_AA7G057100,
AALP_AA7G070100, AALP_AA7G071600, AALP_AA7G072300, AALP_AA7G074200, AALP_AA7G074400, AALP_AA7G078000, AALP_AA7G078300, AALP_AA7G082600, AALP_AA7G084000, AALP_AA7G086700, AALP_AA7G088700, AALP_AA7G089100, AALP_AA7G089300, AALP_AA7G089700, AALP_AA7G091100, AALP_AA7G092400, AALP_AA7G095900, AALP_AA7G096500, AALP_AA7G106200, AALP_AA7G107200, AALP_AA7G107700, AALP_AA7G109500, AALP_AA7G110500, AALP_AA7G112400, AALP_AA7G112500,
AALP_AA7G115100, AALP_AA7G116300, AALP_AA7G117000, AALP_AA7G118800, AALP_AA7G119400, AALP_AA7G120200, AALP_AA7G120500, AALP_AA7G132200, AALP_AA7G133700, AALP_AA7G139900, AALP_AA7G141000, AALP_AA7G141100, AALP_AA7G141300, AALP_AA7G142200, AALP_AA7G142400, AALP_AA7G143600, AALP_AA7G144900, AALP_AA7G145100, AALP_AA7G145200, AALP_AA7G148800, AALP_AA7G153100, AALP_AA7G155300, AALP_AA7G156400, AALP_AA7G157100, AALP_AA7G157700,
AALP_AA7G169200, AALP_AA7G170000, AALP_AA7G170600, AALP_AA7G172700, AALP_AA7G180400, AALP_AA7G183400, AALP_AA7G183800, AALP_AA7G185800, AALP_AA7G188100, AALP_AA7G188400, AALP_AA7G198400, AALP_AA7G198900, AALP_AA7G199500, AALP_AA7G201500, AALP_AA7G202300, AALP_AA7G205100, AALP_AA7G207300, AALP_AA7G211100, AALP_AA7G211900, AALP_AA7G219700, AALP_AA7G224300, AALP_AA7G227500, AALP_AA7G227800, AALP_AA7G231500, AALP_AA7G231600,
AALP_AA7G233700, AALP_AA7G236700, AALP_AA7G240800, AALP_AA7G246300, AALP_AA7G251400, AALP_AA7G268200, AALP_AA7G269200, AALP_AA7G269300, AALP_AA7G276000, AALP_AA7G279000, AALP_AA7G279800, AALP_AA8G003700, AALP_AA8G004200, AALP_AA8G006300, AALP_AA8G014100, AALP_AA8G015300, AALP_AA8G018000, AALP_AA8G018700, AALP_AA8G022300, AALP_AA8G022400, AALP_AA8G022600, AALP_AA8G023200, AALP_AA8G023900, AALP_AA8G024000, AALP_AA8G036100,
AALP_AA8G037500, AALP_AA8G040600, AALP_AA8G040700, AALP_AA8G041300, AALP_AA8G047100, AALP_AA8G047400, AALP_AA8G050700, AALP_AA8G051100, AALP_AA8G051700, AALP_AA8G055800, AALP_AA8G056500, AALP_AA8G064400, AALP_AA8G067600, AALP_AA8G068200, AALP_AA8G073200, AALP_AA8G083300, AALP_AA8G083400, AALP_AA8G083800, AALP_AA8G086500, AALP_AA8G086600, AALP_AA8G087500, AALP_AA8G088100, AALP_AA8G092400, AALP_AA8G093000, AALP_AA8G096000,
AALP_AA8G102900, AALP_AA8G113100, AALP_AA8G119300, AALP_AA8G119500, AALP_AA8G120400, AALP_AA8G121400, AALP_AA8G121500, AALP_AA8G125700, AALP_AA8G130200, AALP_AA8G135500, AALP_AA8G141900, AALP_AA8G144000, AALP_AA8G152300, AALP_AA8G155100, AALP_AA8G155400, AALP_AA8G159500, AALP_AA8G162300, AALP_AA8G166900, AALP_AA8G167200, AALP_AA8G173200, AALP_AA8G176400, AALP_AA8G176800, AALP_AA8G176900, AALP_AA8G178600, AALP_AA8G182500,
AALP_AA8G187500, AALP_AA8G188400, AALP_AA8G191000, AALP_AA8G196200, AALP_AA8G197100, AALP_AA8G199400, AALP_AA8G200500, AALP_AA8G200900, AALP_AA8G204600, AALP_AA8G205400, AALP_AA8G205500, AALP_AA8G205600, AALP_AA8G208300, AALP_AA8G209100, AALP_AA8G213400, AALP_AA8G220600, AALP_AA8G225200, AALP_AA8G230800, AALP_AA8G232700, AALP_AA8G233800, AALP_AA8G236300, AALP_AA8G244100, AALP_AA8G246900, AALP_AA8G248000, AALP_AA8G248100,
AALP_AA8G251700, AALP_AA8G253700, AALP_AA8G254600, AALP_AA8G254700, AALP_AA8G257200, AALP_AA8G266800, AALP_AA8G273700, AALP_AA8G275400, AALP_AA8G276700, AALP_AA8G277200, AALP_AA8G277400, AALP_AA8G280900, AALP_AA8G281000, AALP_AA8G283200, AALP_AA8G289000, AALP_AA8G295200, AALP_AA8G297400, AALP_AA8G300900, AALP_AA8G301900, AALP_AA8G302700, AALP_AA8G307100, AALP_AA8G307200, AALP_AA8G307300, AALP_AA8G309600, AALP_AA8G311000,
AALP_AA8G312200, AALP_AA8G313300, AALP_AA8G314400, AALP_AA8G314600, AALP_AA8G317400, AALP_AA8G317800, AALP_AA8G319100, AALP_AA8G325700, AALP_AA8G328300, AALP_AA8G329800, AALP_AA8G335000, AALP_AA8G335800, AALP_AA8G336000, AALP_AA8G336500, AALP_AA8G336800, AALP_AA8G337500, AALP_AA8G340300, AALP_AA8G341200, AALP_AA8G341700, AALP_AA8G343900, AALP_AA8G344200, AALP_AA8G346000, AALP_AA8G347500, AALP_AA8G347600, AALP_AA8G349800,
AALP_AA8G352800, AALP_AA8G356400, AALP_AA8G361200, AALP_AA8G363200, AALP_AA8G366200, AALP_AA8G368400, AALP_AA8G368500, AALP_AA8G369400, AALP_AA8G375800, AALP_AA8G382000, AALP_AA8G382800, AALP_AA8G386300, AALP_AA8G389300, AALP_AA8G390600, AALP_AA8G394600, AALP_AA8G398800, AALP_AA8G399500, AALP_AA8G399800, AALP_AA8G401000, AALP_AA8G407700, AALP_AA8G407800, AALP_AA8G408800, AALP_AA8G410700, AALP_AA8G414400, AALP_AA8G415300,
AALP_AA8G417200, AALP_AA8G418100, AALP_AA8G420000, AALP_AA8G420700, AALP_AA8G421700, AALP_AA8G425900, AALP_AA8G429200, AALP_AA8G430300, AALP_AA8G435300, AALP_AA8G437100, AALP_AA8G439400, AALP_AA8G448300, AALP_AA8G452600, AALP_AA8G453300, AALP_AA8G459000, AALP_AA8G464600, AALP_AA8G465100, AALP_AA8G468200, AALP_AA8G473400, AALP_AA8G483500, AALP_AA8G484700, AALP_AA8G495000, AALP_AA8G495100, AALP_AA8G495800, AALP_AA8G499100,
AALP_AA8G499200, AALP_AA8G499400, AALP_AA8G501300, AALP_AA8G503400, AALP_AA8G503500, AALP_AA8G507700, AALP_AA8G510100, AALP_AA8G511300, AALP_AA8G511700, AALP_AAs38924U000200, AALP_AAs39056U000500, AALP_AAs39079U000100, AALP_AAs39140U000600, AALP_AAs39993U000400, AALP_AAs40079U000100, AALP_AAs40079U000200, AALP_AAs40302U000100, AALP_AAs40358U000100, AALP_AAs40879U000100, AALP_AAs41221U000100, AALP_AAs41929U000200, AALP_AAs42262U000500, AALP_AAs42556U001000, AALP_AAs42659U000100, AALP_AAs42753U000200,
AALP_AAs43016U000100, AALP_AAs43195U000200, AALP_AAs43532U000200, AALP_AAs43932U000200, AALP_AAs45595U000100, AALP_AAs46213U000300, AALP_AAs46524U000300, AALP_AAs46602U000100, AALP_AAs47082U000100, AALP_AAs47157U000500, AALP_AAs47270U000100, AALP_AAs47726U000200, AALP_AAs48002U000200, AALP_AAs48667U000100, AALP_AAs49017U000100, AALP_AAs49362U000300, AALP_AAs50104U000100, AALP_AAs50253U000100, AALP_AAs50253U000400, AALP_AAs50253U000600, AALP_AAs50665U000200, AALP_AAs50665U000300, AALP_AAs50665U000900, AALP_AAs50688U000100, AALP_AAs50735U001000,
AALP_AAs50814U000200, AALP_AAs51720U000700, AALP_AAs51800U000200, AALP_AAs52007U000500, AALP_AAs52028U000100, AALP_AAs52698U000100, AALP_AAs52811U000200, AALP_AAs53525U000100, AALP_AAs53541U000100, AALP_AAs53632U000100, AALP_AAs53678U000100, AALP_AAs55026U000600, AALP_AAs55292U000100, AALP_AAs55697U000200, AALP_AAs55710U000100, AALP_AAs56878U000100, AALP_AAs57408U000100, AALP_AAs57907U000200, AALP_AAs58031U000100, AALP_AAs58574U000700, AALP_AAs58827U000100, AALP_AAs58843U000200, AALP_AAs58985U000100, AALP_AAs59170U000100, AALP_AAs59482U000300,
AALP_AAs59600U000200, AALP_AAs60001U000300, AALP_AAs60093U000200, AALP_AAs60104U000200, AALP_AAs60744U000200, AALP_AAs60861U000100, AALP_AAs60946U000200, AALP_AAs60950U000100, AALP_AAs61042U000100, AALP_AAs61418U000100, AALP_AAs61459U000400, AALP_AAs61625U000100, AALP_AAs61696U000200, AALP_AAs61898U000100, AALP_AAs62920U000800, AALP_AAs62936U000200, AALP_AAs63180U000200, AALP_AAs63960U000100, AALP_AAs64066U000200, AALP_AAs64569U000300, AALP_AAs64727U000100, AALP_AAs65069U000100, AALP_AAs65278U000100, AALP_AAs65278U000300, AALP_AAs65278U000400,
AALP_AAs65400U000400, AALP_AAs65400U000600, AALP_AAs65924U000100, AALP_AAs66082U000100, AALP_AAs66082U000200, AALP_AAs66525U000100, AALP_AAs67063U000100, AALP_AAs67063U000300, AALP_AAs67244U000100, AALP_AAs67262U000300, AALP_AAs67487U000100, AALP_AAs67532U000500, AALP_AAs67532U001100, AALP_AAs67532U001300, AALP_AAs67670U000200, AALP_AAs67754U000100, AALP_AAs67805U000100, AALP_AAs67877U000100, AALP_AAs67984U000400, AALP_AAs68119U000100, AALP_AAs68278U000100, AALP_AAs68437U000300, AALP_AAs68488U000700, AALP_AAs69390U000700, AALP_AAs69744U000100,
AALP_AAs70859U000300, AALP_AAs71059U000300, AALP_AAs71109U000300, AALP_AAs71812U000100, AALP_AAs71861U000200, AALP_AAs72137U000100, AALP_AAs72190U000100, AALP_AAs72716U000200, AALP_AAs72921U000200, AALP_AAs73361U000100, AALP_AAs73675U000500, AALP_AAs73823U000100, AALP_AAs73871U000100, AALP_AAs74008U000300, AALP_AAs74380U000100, AALP_AAs74393U000200, AALP_AAs74414U000100, AALP_AAs75002U000100, NTH1
